Pathway: Aminobenzoate degradation - Mycolicibacterium moriokaense
KEGG pathway mmor00627
Organism: Mycolicibacterium moriokaense (Prokaryotes > Bacteria > Actinomycetota > Mycolicibacterium)
Derived from the reference map by orthology, which does not show that the pathway is active here.
Class: Metabolism > Xenobiotics biodegradation and metabolism

Reactions
- Benzoyl phosphate => Benzoate. Benzoyl phosphate + H2O <=> Benzoate + Orthophosphate (R01421, EC 3.6.1.7). Catalysed by acylphosphatase: acyP (MMOR_43170).
- 4-Hydroxyphenylglyoxylate => 4-Hydroxybenzaldehyde. 4-Hydroxyphenylglyoxylate <=> 4-Hydroxybenzaldehyde + CO2 (R02672, EC 4.1.1.7). Catalysed by benzoylformate decarboxylase: MMOR_52780.
- alpha-Oxo-benzeneacetic acid => Benzaldehyde. alpha-Oxo-benzeneacetic acid <=> Benzaldehyde + CO2 (R01764, EC 4.1.1.7). Catalysed by benzoylformate decarboxylase: MMOR_52780.
- Crotonoyl-CoA => (S)-3-Hydroxybutanoyl-CoA. (S)-3-Hydroxybutanoyl-CoA <=> Crotonoyl-CoA + H2O (R03026, EC 4.2.1.17). Catalysed by enoyl-CoA hydratase: MMOR_17900, MMOR_24760, MMOR_37350, echA17 (MMOR_44140).
- Thiobenzamide => Thiobenzamide S-oxide. Thiobenzamide + Oxygen + NADPH + H+ <=> Thiobenzamide S-oxide + NADP+ + H2O (R07836, EC 1.14.13.-). Catalysed by monooxygenase: ethA (MMOR_07310).
- Thiobenzamide S-oxide => Thiobenzamide S,S-dioxide. Thiobenzamide S-oxide + NADPH + H+ + Oxygen <=> Thiobenzamide S,S-dioxide + NADP+ + H2O (R07837, EC 1.14.13.-). Catalysed by monooxygenase: ethA.
- Benzonitrile => Benzoate. Benzonitrile + 2 H2O <=> Benzoate + Ammonia (R05591, EC 3.5.5.1). Catalysed by nitrilase: MMOR_47320.
- Benzonitrile => Benzamide. Benzonitrile + H2O <=> Benzamide (R05596, EC 4.2.1.84). Catalysed by nitrile hydratase subunit alpha: nthA (MMOR_55430); nitrile hydratase subunit beta: MMOR_55440.
- Benzamide => Benzoate. Benzamide + H2O <=> Benzoate + Ammonia (R05590, EC 3.5.1.4). Catalysed by amidase: MMOR_06370, MMOR_14420, MMOR_15920, amiB2 (MMOR_21430), MMOR_22670, amiA2 (MMOR_27740), MMOR_42430.
